RNA processing > organelle machinery > pre-mRNA splicing > plastidial RNA splicing > group-II intron splicing > ribonuclease (RNC1)
Carpinus fangiana, MapMan bin assignment (PLAZA 5.0)

Identifier: 16.11.4.1.1.2
Parent bin: RNA processing > organelle machinery > pre-mRNA splicing > plastidial RNA splicing > group-II intron splicing

Genes assigned to this bin (1):
- Cfa004102
